EMBL GEMs Thermus amyloliquefaciens YIM 77409: Anaplerotic Reactions
Organism: Thermus amyloliquefaciens YIM 77409
7 reactions and 8 genes.
The model file names no subsystems; reactions are grouped by the subsystem or pathway that their identifiers have in BiGG, VMH, KEGG or MetaCyc, so a group may be only a fragment of its pathway.

- Isocitrate => Glyoxylate + Succinate in the cytosol. Isocitrate lyase (EC 4.1.3.1), encoded by WP_038055675.1.
- Acetyl-CoA + Glyoxylate + H2O => CoA + H+ + L-Malate in the cytosol. Malate synthase (EC 2.3.3.9), encoded by WP_038055867.1.
- L-Malate + NAD+ => CO2 + NADH + Pyruvate in the cytosol. Malic enzyme (NAD) (EC 1.1.1.39), encoded by WP_038056089.1.
- H2O + Diphosphate => H+ + 2 Phosphate in the cytosol. Inorganic diphosphatase (EC 3.6.1.1), encoded by WP_038055097.1 or WP_038056087.1 or WP_038058698.1.
- H2O + Inorganic triphosphate => H+ + Phosphate + Diphosphate in the cytosol. Inorganic triphosphatase (EC 3.6.1.25), encoded by WP_038055097.1 or WP_038056087.1.
- CO2 + H2O + Phosphoenolpyruvate => H+ + Oxaloacetate + Phosphate in the cytosol. Phosphoenolpyruvate carboxylase (EC 4.1.1.31), encoded by WP_038058941.1.
- ATP + Oxaloacetate => ADP + CO2 + Phosphoenolpyruvate in the cytosol. Phosphoenolpyruvate carboxykinase (EC 4.1.1.49), encoded by WP_038055216.1.

Genes: WP_038055675.1, WP_038055867.1, WP_038056089.1, WP_038055097.1, WP_038056087.1, WP_038058698.1, WP_038058941.1, WP_038055216.1